Organism: Physcomitrium patens
Source: MapMan bin assignment (MapMan store resource 542)

Genes assigned to this bin (1):
- q6yxj7|rk36_phypa

MapMan bin: Protein biosynthesis > organelle machinery > plastidial ribosome biogenesis > large ribosomal subunit proteome > component bL36c
Identifier: 17.6.2.2.31
Parent bin: Protein biosynthesis > organelle machinery > plastidial ribosome biogenesis > large ribosomal subunit proteome
